allantoin degradation to ureidoglycolate II (ammonia producing)

Organism: Thellungiella parvula
Source: TparvulaCyc enzyme list, placed on PMN pathways by enzyme name (computationally predicted pathway/genome database)

Reactions in order:
1. (S)-(+)-allantoin [out] + H+ [out] => (S)-(+)-allantoin [in] + H+ [in] (TRANS-RXN0-444; location: inner membrane (sensu Gram-negative Bacteria))
   no enzyme is linked to this step in the database
2. (S)-(+)-allantoin + H2O => H+ + allantoate (EC 3.5.2.5; ALLANTOINASE-RXN)
   enzyme: allantoinase, encoded by TP6G04000
3. 2 H+ + allantoate + H2O => (S)-ureidoglycine + ammonium + CO2 (EC 3.5.3.9; ALLANTOATE-DEIMINASE-RXN)
   enzyme: allantoate amidohydrolase, encoded by TP7G18530
4. (S)-ureidoglycine + H2O => (S)-ureidoglycolate + ammonium (EC 3.5.3.26; URUR-RXN)
   enzyme: (S)-ureidoglycine aminohydrolase, encoded by TP7G17140

Genes (3): TP6G04000, TP7G18530, TP7G17140

Identifier: PWY-5698
Pathway class: Allantoin Degradation
Part of: allantoin degradation to glyoxylate II
Evidence in the reference record: experimental

Summary (from the reference record of this pathway):
Many organisms that degrade (S)-(+)-allantoin do so with the concomitant production of ammonia. There are two steps in which ammonia can form during allantoin degradation, and the first of them is the conversion of allantoate to (S)-ureidoglycolate by the enzyme allantoate amidohydrolase, which occurs via the intermediate a (-)-ureidoglycine. Other organisms can perform this conversion in a single step with production of urea (see allantoin degradation to ureidoglycolate I (urea producing)).
